Organism: Streptomyces nymphaeiformis. Proteins placed by automatic annotation (unreviewed entries).

Sub-pathway: D-glyceraldehyde 3-phosphate and glycerone phosphate from D-glucose
Step 2 of 4: glucose-6-phosphate isomerase (EC 5.3.1.9). Genes: pgi (GGE06_001059, A0A7W7TW61)
  alpha-D-glucose 6-phosphate = beta-D-fructose 6-phosphate [RHEA:11816]
Step 3 of 4: 6-phosphofructokinase (EC 2.7.1.11). Genes: pfkA (GGE06_002764, A0A7W7TYR1), pfkA (GGE06_003857, A0A7W7XCD6)
  beta-D-fructose 6-phosphate + ATP = beta-D-fructose 1,6-bisphosphate + ADP + H(+) [RHEA:16109]
Step 4 of 4: fructose-bisphosphate aldolase (EC 4.1.2.13). Genes: GGE06_003055 (A0A7W7XBL4)
  beta-D-fructose 1,6-bisphosphate = D-glyceraldehyde 3-phosphate + dihydroxyacetone phosphate [RHEA:14729]

Sub-pathway: D-glyceraldehyde 3-phosphate from glycerone phosphate
Step 1 of 1: triose-phosphate isomerase (EC 5.3.1.1). Genes: tpiA (GGE06_001056, A0A7W7TVP4)
  D-glyceraldehyde 3-phosphate = dihydroxyacetone phosphate [RHEA:18585]

Sub-pathway: pyruvate from D-glyceraldehyde 3-phosphate
Step 2 of 5: phosphoglycerate kinase (EC 2.7.2.3). Genes: pgk (GGE06_001055, A0A7W7TVL0)
  (2R)-3-phosphoglycerate + ATP = (2R)-3-phospho-glyceroyl phosphate + ADP [RHEA:14801]
Step 3 of 5: phosphoglycerate mutase (2,3-diphosphoglycerate-dependent) (EC 5.4.2.11); phosphoglycerate mutase (2,3-diphosphoglycerate-independent) (EC 5.4.2.12). Genes: gpmA (GGE06_008168, A0A7W7XH51)
  (2R)-2-phosphoglycerate = (2R)-3-phosphoglycerate [RHEA:15901]
Step 4 of 5: phosphopyruvate hydratase (EC 4.2.1.11). Genes: eno (GGE06_007041, A0A7W7U6Y9)
  (2R)-2-phosphoglycerate = phosphoenolpyruvate + H2O [RHEA:10164]
Step 5 of 5: pyruvate kinase (EC 2.7.1.40). Genes: GGE06_003860 (A0A7W7U0V1), GGE06_000992 (A0A7W7X981)
  pyruvate + ATP = phosphoenolpyruvate + ADP + H(+) [RHEA:18157]

Pathway: glycolysis (carbohydrate degradation) in Streptomyces nymphaeiformis.
